MapMan bin: RNA processing > RNA modification > acetylation > tRNA/rRNA cytidine acetyltransferase
Species: Trifolium pratense
Database: MapMan bin assignment (PLAZA 5.0)
Identifier: 16.5.9.1
Parent bin: RNA processing > RNA modification > acetylation

Genes assigned to this bin (1):
- TPR.G2212
